Organism: Maribacter litoralis. Proteins placed by automatic annotation (unreviewed entries).

Other members. Genes: glgB (MARI151_10370, A0A653MHC5)

Pathway: glycogen biosynthesis (glycan biosynthesis) in Maribacter litoralis.
